Protein lipoylation via exogenous pathway in Drosophila sechellia

Class: Protein modification. Proteins placed by automatic annotation (unreviewed entries).

Other members. Genes: Dsec\GM21672 (Dsec_GM21672, B4HST2)
